# RNA processing > pre-mRNA splicing > U12-type-intron-specific minor spliceosome > U11 small nuclear ribonucleoprotein particle (snRNP) > protein factor (U11-48K)

Organism: Oropetium thomaeum
Source: MapMan bin assignment (PLAZA 5.0)

Genes assigned to this bin (1):
- Ot_Chr6_g08890

Identifier: 16.2.4.1.2
Parent bin: RNA processing > pre-mRNA splicing > U12-type-intron-specific minor spliceosome > U11 small nuclear ribonucleoprotein particle (snRNP)
